Acetyl-CoA biosynthesis in Streptomyces resistomycificus

Class: Metabolic intermediate biosynthesis. Proteins placed by automatic annotation (unreviewed entries).

Sub-pathway: acetyl-CoA from acetate
Step 1 of 2: acetate kinase (EC 2.7.2.1). Genes: ackA (ADK37_19015, A0A0L8L8C3)
  acetate + ATP = acetyl phosphate + ADP [RHEA:11352]
Step 2 of 2: phosphate acetyltransferase (EC 2.3.1.8). Genes: ADK37_19010 (A0A0L8L829)
  acetyl-CoA + phosphate = acetyl phosphate + CoA [RHEA:19521]
